Dimethylallyl diphosphate biosynthesis in Spirosoma aureum

Class: Isoprenoid biosynthesis. Proteins placed by automatic annotation (unreviewed entries).

Other members. Genes: idi (G8759_08505, A0A6G9AJM1)
